A KEGG organism pathway
Organism: Staphylococcus sp. AntiMn-1 (Prokaryotes > Bacteria > Bacilli > Staphylococcus)
The steps and any description are KEGG's general ones. This genome's genes are matched to them by orthology.
Only part of this genome's gene assignments is listed here.

## Reaction sequence 1
1. Dimethylallyl diphosphate + Isopentenyl diphosphate => Geranyl diphosphate. Dimethylallyl diphosphate + Isopentenyl diphosphate <=> Diphosphate + Geranyl diphosphate (R01658, EC 2.5.1.1). Catalysed by geranylgeranyl diphosphate synthase, type II: AOB58_419.
2. Geranyl diphosphate + Isopentenyl diphosphate => trans,trans-Farnesyl diphosphate. Geranyl diphosphate + Isopentenyl diphosphate <=> Diphosphate + trans,trans-Farnesyl diphosphate (R02003, EC 2.5.1.10). Catalysed by geranylgeranyl diphosphate synthase, type II: AOB58_419.
3. trans,trans-Farnesyl diphosphate + Isopentenyl diphosphate => Geranylgeranyl diphosphate. trans,trans-Farnesyl diphosphate + Isopentenyl diphosphate <=> Diphosphate + Geranylgeranyl diphosphate (R02061, EC 2.5.1.29). Catalysed by geranylgeranyl diphosphate synthase, type II: AOB58_419.

## Reaction sequence 2 (genes listed for only part of it)
1. Acetyl-CoA <=> Acetoacetyl-CoA. 2 Acetyl-CoA <=> CoA + Acetoacetyl-CoA (R00238, EC 2.3.1.9). Catalysed by acetyl-CoA C-acetyltransferase: AOB58_1356, AOB58_2188.
2. Acetoacetyl-CoA + Acetyl-CoA => (S)-3-Hydroxy-3-methylglutaryl-CoA. (S)-3-Hydroxy-3-methylglutaryl-CoA + CoA <=> Acetyl-CoA + H2O + Acetoacetyl-CoA (R01978, EC 2.3.3.10). Catalysed by hydroxymethylglutaryl-CoA synthase: AOB58_2187.
3. (S)-3-Hydroxy-3-methylglutaryl-CoA => (R)-Mevalonate. Reaction R02082.
4. (R)-Mevalonate => (R)-5-Phosphomevalonate. ATP + (R)-Mevalonate <=> ADP + (R)-5-Phosphomevalonate (R02245, EC 2.7.1.36). Catalysed by mevalonate kinase: AOB58_1339.
5. (R)-5-Phosphomevalonate => (R)-5-Diphosphomevalonate. ATP + (R)-5-Phosphomevalonate <=> ADP + (R)-5-Diphosphomevalonate (R03245, EC 2.7.4.2). Catalysed by phosphomevalonate kinase: AOB58_1337.
6. (R)-5-Diphosphomevalonate => Isopentenyl diphosphate. ATP + (R)-5-Diphosphomevalonate <=> ADP + Orthophosphate + Isopentenyl diphosphate + CO2 (R01121, EC 4.1.1.33). Catalysed by diphosphomevalonate decarboxylase: AOB58_1338.
7. Isopentenyl diphosphate <=> Dimethylallyl diphosphate (R01123, EC 5.3.3.2). Catalysed by isopentenyl-diphosphate Delta-isomerase: AOB58_2399.

## Further reactions
- (S)-3-Hydroxy-3-methylglutaryl-CoA <=> (R)-Mevalonate. (R)-Mevalonate + CoA + 2 NAD+ <=> (S)-3-Hydroxy-3-methylglutaryl-CoA + 2 NADH + 2 H+ (R02081, EC 1.1.1.88). Catalysed by hydroxymethylglutaryl-CoA reductase: AOB58_2189.
- 4-(Cytidine 5'-diphospho)-2-C-methyl-D-erythritol => 2-Phospho-4-(cytidine 5'-diphospho)-2-C-methyl-D-erythritol. 4-(Cytidine 5'-diphospho)-2-C-methyl-D-erythritol + ATP <=> 2-Phospho-4-(cytidine 5'-diphospho)-2-C-methyl-D-erythritol + ADP (R05634, EC 2.7.1.148). Catalysed by 4-diphosphocytidyl-2-C-methyl-D-erythritol kinase: AOB58_1543.
- trans,trans-Farnesyl diphosphate => di-trans,poly-cis-Undecaprenyl diphosphate. trans,trans-Farnesyl diphosphate + 8 Isopentenyl diphosphate <=> di-trans,poly-cis-Undecaprenyl diphosphate + 8 Diphosphate (R06447, EC 2.5.1.31). Catalysed by undecaprenyl diphosphate synthase: AOB58_685.
- trans,trans-Farnesyl diphosphate => all-trans-Heptaprenyl diphosphate. trans,trans-Farnesyl diphosphate + 4 Isopentenyl diphosphate <=> all-trans-Heptaprenyl diphosphate + 4 Diphosphate (R09247, EC 2.5.1.30). Catalysed by heptaprenyl diphosphate synthase component 1: AOB58_461; heptaprenyl diphosphate synthase component 2: AOB58_463.

The pathway described above: Terpenoid backbone biosynthesis - Staphylococcus sp. AntiMn-1
KEGG pathway stap00900
Class: Metabolism > Metabolism of terpenoids and polyketides

## Modules complete in this genome
- C10-C20 isoprenoid biosynthesis, bacteria (M00364)
